Organism: Bacillus coahuilensis p1.1.43. Proteins placed by automatic annotation (unreviewed entries).

Sub-pathway: 1,4-dihydroxy-2-naphthoate from chorismate
Step 2 of 7: 2-succinyl-5-enolpyruvyl-6-hydroxy-3-cyclohexene-1-carboxylic-acid synthase (EC 2.2.1.9). Genes: menD (Q75_12125, A0A147K6C6)
  isochorismate + 2-oxoglutarate + H(+) = 5-enolpyruvoyl-6-hydroxy-2-succinyl-cyclohex-3-ene-1-carboxylate + CO2 [RHEA:25593]
Step 3 of 7: 2-succinyl-6-hydroxy-2,4-cyclohexadiene-1-carboxylate synthase (EC 4.2.99.20). Genes: menH (Q75_12120, A0A147K6D4)
  5-enolpyruvoyl-6-hydroxy-2-succinyl-cyclohex-3-ene-1-carboxylate = (1R,6R)-6-hydroxy-2-succinyl-cyclohexa-2,4-diene-1-carboxylate + pyruvate [RHEA:25597]
Step 5 of 7: o-succinylbenzoate--CoA ligase (EC 6.2.1.26). Genes: menE (Q75_12110, A0A147K6E8)
  2-succinylbenzoate + ATP + CoA = 2-succinylbenzoyl-CoA + AMP + diphosphate [RHEA:17009]
Step 6 of 7: 1,4-dihydroxy-2-naphthoyl-CoA synthase (EC 4.1.3.36). Genes: menB (Q75_12115, A0A147K6E5)
  2-succinylbenzoyl-CoA + H(+) = 1,4-dihydroxy-2-naphthoyl-CoA + H2O [RHEA:26562]

Not placed at a step:
Other members. Genes: Q75_12105 (A0A147K6E9)

Pathway: 1,4-dihydroxy-2-naphthoate biosynthesis (quinol/quinone metabolism) in Bacillus coahuilensis p1.1.43.
